FMN biosynthesis in Dickeya parazeae Ech586

Class: Cofactor biosynthesis. Proteins placed by automatic annotation (unreviewed entries).

Sub-pathway: FMN from riboflavin (ATP route)
Step 1 of 1: riboflavin kinase (EC 2.7.1.26); FAD synthase (EC 2.7.7.2). Genes: Dd586_3589 (D2BWR6)
  riboflavin + ATP = FMN + ADP + H(+) [RHEA:14357]
  FMN + ATP + H(+) = FAD + diphosphate [RHEA:17237]
